Organism: Utricularia gibba
Source: MapMan bin assignment (PLAZA 5.0)

Genes assigned to this bin (1):
- unitig_8.g3844

MapMan bin: Cell cycle organisation > DNA replication > maturation > auxiliary factor (JHS1/DNA2)
Identifier: 13.2.4.4
Parent bin: Cell cycle organisation > DNA replication > maturation
